One subsystem of EMBL GEMs Pleomorphomonas oryzae DSM 16300, a genome-scale metabolic model of Pleomorphomonas oryzae DSM 16300: 11 reactions and 9 genes.
The model file names no subsystems; reactions are grouped by the subsystem or pathway that their identifiers have in BiGG, VMH, KEGG or MetaCyc, so a group may be only a fragment of its pathway.

reaction | equation | compartment | EC | gene rule | PMID
Murein D,D-carboxypeptidase (murein5p3p) (periplasm) | H2O + Two linked disacharide pentapeptide and tripeptide murein units (uncrosslinked, middle of chain) => D-Alanine + Two linked disacharide tetrapeptide and tripeptide murein units (uncrosslinked, middle of chain) | periplasm | 3.4.16.4 | WP_051228356.1 or WP_084633086.1 | -
Murein polymerizing transglycosylase | 2 Undecaprenyl-diphospho-N-acetylmuramoyl-(N-acetylglucosamine)-L-ala-D-glu-meso-2,6-diaminopimeloyl-D-ala-D-ala [cytosol] => 2 H+ [cytosol] + 2 Undecaprenyl diphosphate [cytosol] + Two linked disacharide pentapeptide murein units (uncrosslinked, middle of chain) [periplasm] | several | - | WP_026792785.1 or WP_036838293.1 or WP_084632632.1 or WP_084633180.1 or WP_084633364.1 or (WP_026789938.1 and WP_026792785.1) | -
Murein crosslinking transpeptidase 1A:(A2pm->D-ala) (periplasm) | Two linked disacharide pentapeptide murein units (uncrosslinked, middle of chain) => D-Alanine + Two disacharide linked murein units, pentapeptide crosslinked tetrapeptide (A2pm->D-ala) (middle of chain) | periplasm | - | WP_084632632.1 | -
Murein D,D-carboxypeptidase (murein5px4p) (periplasm) | H2O + Two disacharide linked murein units, pentapeptide crosslinked tetrapeptide (A2pm->D-ala) (middle of chain) => D-Alanine + Two disacharide linked murein units, tetrapeptide corsslinked tetrapeptide (A2pm->D-ala) (middle of chain) | periplasm | 3.4.16.4 | WP_051228356.1 or WP_084633086.1 | -
Murein crosslinking transpeptidase 1B:(A2pm->A2pm) (periplasm) | Two linked disacharide pentapeptide murein units (uncrosslinked, middle of chain) => D-Alanyl-D-alanine + Two disacharide linked murein units, pentapeptide corsslinked tripeptide (A2pm->A2pm) (middle of chain) | periplasm | - | WP_084632632.1 | -
Murein L,D-carboxypeptidase (murein5px3p) (periplasm) | H2O + Two disacharide linked murein units, pentapeptide corsslinked tripeptide (A2pm->A2pm) (middle of chain) => D-Alanyl-D-alanine + Two disacharide linked murein units, tripeptide crosslinked tripeptide (A2pm->A2pm) (middle of chain) | periplasm | 3.4.17.13 | - | -
Murein D,D-carboxypeptidase (murein5p5p) (periplasm) | H2O + Two linked disacharide pentapeptide murein units (uncrosslinked, middle of chain) => D-Alanine + Two linked disacharide pentapeptide and tetrapeptide murein units (uncrosslinked, middle of chain) | periplasm | 3.4.16.4 | WP_051228356.1 or WP_084633086.1 | -
Murein D,D-carboxypeptidase (murein5p4p) (periplasm) | H2O + Two linked disacharide pentapeptide and tetrapeptide murein units (uncrosslinked, middle of chain) => D-Alanine + Two linked disacharide tetrapeptide murein units (uncrosslinked, middle of chain) | periplasm | 3.4.16.4 | WP_051228356.1 or WP_084633086.1 | -
Murein polymerizing transglycosylase 2 (three linked units) | Undecaprenyl-diphospho-N-acetylmuramoyl-(N-acetylglucosamine)-L-ala-D-glu-meso-2,6-diaminopimeloyl-D-ala-D-ala [cytosol] + Two linked disacharide pentapeptide murein units (uncrosslinked, middle of chain) [periplasm] => H+ [cytosol] + Undecaprenyl diphosphate [cytosol] + Three linked disacharide pentapeptide murein units (uncrosslinked, middle of chain) [periplasm] | several | - | WP_026790709.1 or WP_026792785.1 or WP_084632632.1 or (WP_026789938.1 and WP_026792785.1) | -
Murein crosslinking transpeptidase 1A:(A2pm->D-ala) (periplasm) | Three linked disacharide pentapeptide murein units (uncrosslinked, middle of chain) => 2 D-Alanine + Three disacharide linked murein units (pentapeptide crosslinked tetrapeptide (A2pm->D-ala) tetrapeptide corsslinked tetrapeptide (A2pm->D-ala)) (middle of chain) | periplasm | - | WP_084632632.1 | -
Murein D,D-carboxypeptidase (murein5px4px4p) (periplasm) | H2O + Three disacharide linked murein units (pentapeptide crosslinked tetrapeptide (A2pm->D-ala) tetrapeptide corsslinked tetrapeptide (A2pm->D-ala)) (middle of chain) => D-Alanine + Three disacharide linked murein units (tetrapeptide crosslinked tetrapeptide (A2pm->D-ala) & tetrapeptide corsslinked tetrapeptide (A2pm->D-ala)) (middle of chain) | periplasm | 3.4.16.4 | WP_051228356.1 or WP_084633086.1 | -

Subsystem: Murein Biosynthesis